# mitochondrial neurodevelopmental disorder with abnormal movements and lactic acidosis, with or without seizures

Organism: Mus musculus
Source: Rat Genome Database disease ontology annotations
Evidence codes: ISO sequence orthology

An autosomal recessive intellectual developmental disorder characterized by delayed psychomotor development, intellectual disability, and abnormal motor function, including hypotonia, dystonia, ataxia, and spasticity that has material basis in homozygous or compound heterozygous mutation in the WARS2 gene on chromosome 1p12.

Genes annotated directly (3):
- Elac2 (elaC ribonuclease Z 2): ISO from ClinVar PMID:28492532
- Kiz (kizuna centrosomal protein): ISO from ClinVar PMID:24680887
- Wars2 (tryptophanyl tRNA synthetase 2 (mitochondrial)): ISO from OMIM; ISO from ClinVar PMID:17576681

Identifier: DOID:0070751
Synonyms: mitochondrial neurodevelopmental disorder with abnormal movements and lactic acidosis and with or without seizures; NEMMLAS; NEURODEVELOPMENTAL DISORDER, MITOCHONDRIAL, WITH ABNORMAL MOVEMENTS AND LACTIC ACIDOSIS, WITH OR WITHOUT SEIZURES
Parent terms: is a autosomal recessive intellectual developmental disorder
